Adenosylcobalamin biosynthesis in Lentibacillus halodurans

Class: Cofactor biosynthesis. Proteins placed by automatic annotation (unreviewed entries).

Sub-pathway: adenosylcobalamin from cob(II)yrinate a,c-diamide
Step 2 of 7: corrinoid adenosyltransferase (EC 2.5.1.17). Genes: SAMN04488072_108196 (A0A1I0YXR9)
  2 cob(II)alamin + reduced [electron-transfer flavoprotein] + 2 ATP = 2 adenosylcob(III)alamin + 2 triphosphate + oxidized [electron-transfer flavoprotein] + 3 H(+) [RHEA:28671]
  2 cob(II)yrinate a,c diamide + reduced [electron-transfer flavoprotein] + 2 ATP = 2 adenosylcob(III)yrinate a,c-diamide + 2 triphosphate + oxidized [electron-transfer flavoprotein] + 3 H(+) [RHEA:11528]
